Organism: Marchantia polymorpha
Source: MapMan bin assignment (PLAZA 5.0)

Genes assigned to this bin (1):
- Mapoly0006s0176

MapMan bin: Protein biosynthesis > organelle machinery > plastidial ribosome > large ribosomal subunit proteome > component psRPL13
Identifier: 17.7.2.1.11
Parent bin: Protein biosynthesis > organelle machinery > plastidial ribosome > large ribosomal subunit proteome
